One subsystem of KBase model GCF_001021975.1, a genome-scale metabolic model of Chryseobacterium gallinarum: 3 reactions and 5 genes.
The model file names no subsystems; reactions are grouped by the subsystem or pathway that their identifiers have in BiGG, VMH, KEGG or MetaCyc, so a group may be only a fragment of its pathway.

1. D-Fructose 1-phosphate D-glyceraldehyde-3-phosphate-lyase, EC 4.1.2.13
   D-fructose-1-phosphate ⇌ Glycerone-phosphate + D-Glyceraldehyde  (cytosol)
   Genes: OK18_RS08005

2. D-Mannose 6-phosphate 1,6-phosphomutase, EC 5.4.2.8
   D-mannose-6-phosphate ⇌ D-Mannose1-phosphate  (cytosol)
   Genes: OK18_RS18315 and OK18_RS07455

3. GDP:D-mannose-1-phosphate guanylyltransferase, EC 2.7.7.22
   GDP + D-Mannose1-phosphate ⇌ Phosphate + GDP-mannose  (cytosol)
   Genes: OK18_RS02655 and OK18_RS07865

Subsystem: Fructose and mannose metabolism